A KEGG organism pathway
Organism: Herbaspirillum frisingense (Prokaryotes > Bacteria > Betaproteobacteria > Herbaspirillum)
Genes are placed on KEGG's reference pathway by orthology. The organism may not use every step.

[Reaction sequence 1]
1. L-Aspartate => 4-Phospho-L-aspartate. ATP + L-Aspartate <=> ADP + 4-Phospho-L-aspartate (R00480, EC 2.7.2.4). Catalysed by aspartate kinase: G5S34_11685.
2. 4-Phospho-L-aspartate => L-Aspartate 4-semialdehyde. L-Aspartate 4-semialdehyde + Orthophosphate + NADP+ <=> 4-Phospho-L-aspartate + NADPH + H+ (R02291, EC 1.2.1.11). Catalysed by aspartate-semialdehyde dehydrogenase: asd (G5S34_18080).
3. L-Aspartate 4-semialdehyde <=> L-Homoserine. L-Homoserine + NAD+ <=> L-Aspartate 4-semialdehyde + NADH + H+ (R01773, EC 1.1.1.3). Catalysed by homoserine dehydrogenase: G5S34_11440. Alternatively: L-Homoserine + NADP+ <=> L-Aspartate 4-semialdehyde + NADPH + H+ (R01775, EC 1.1.1.3). Catalysed by homoserine dehydrogenase: G5S34_11440.
4. L-Homoserine => O-Phospho-L-homoserine. ATP + L-Homoserine <=> ADP + O-Phospho-L-homoserine (R01771, EC 2.7.1.39). Catalysed by homoserine kinase type II: G5S34_02165.
5. O-Phospho-L-homoserine => L-Threonine. O-Phospho-L-homoserine + H2O <=> L-Threonine + Orthophosphate (R01466, EC 4.2.3.1). Catalysed by threonine synthase: G5S34_11450.

[Reaction sequence 2]
1. 3-Phospho-D-glycerate <=> 3-Phosphonooxypyruvate. 3-Phospho-D-glycerate + NAD+ <=> 3-Phosphonooxypyruvate + NADH + H+ (R01513, EC 1.1.1.95). Catalysed by D-3-phosphoglycerate dehydrogenase / 2-oxoglutarate reductase: G5S34_14875, G5S34_15255.
2. 3-Phosphonooxypyruvate <=> O-Phospho-L-serine. O-Phospho-L-serine + 2-Oxoglutarate <=> 3-Phosphonooxypyruvate + L-Glutamate (R04173, EC 2.6.1.52). Catalysed by phosphoserine aminotransferase: serC (G5S34_20000).
3. O-Phospho-L-serine => L-Serine. O-Phospho-L-serine + H2O <=> L-Serine + Orthophosphate (R00582, EC 3.1.3.3). Catalysed by phosphoserine phosphatase: serB (G5S34_16145).

[Further reactions]
Glycine <=> L-Serine. 5,10-Methylenetetrahydrofolate + Glycine + H2O <=> Tetrahydrofolate + L-Serine (R00945, EC 2.1.2.1). Catalysed by glycine hydroxymethyltransferase: G5S34_06270.
L-Serine => Pyruvate. L-Serine <=> Pyruvate + Ammonia (R00220, EC 4.3.1.19). Catalysed by threonine dehydratase: G5S34_00280, G5S34_09970, ilvA (G5S34_21305).
Dihydrolipoylprotein => Lipoylprotein. Dihydrolipoylprotein + NAD+ <=> Lipoylprotein + NADH + H+ (R03815, EC 1.8.1.4). Catalysed by dihydrolipoyl dehydrogenase: lpdA (G5S34_07675), lpdA (G5S34_15870).
L-Allothreonine => L-2-Amino-3-oxobutanoic acid. L-Allothreonine + NADP+ <=> L-2-Amino-3-oxobutanoic acid + NADPH + H+ (R10851, EC 1.1.1.381). Catalysed by 3-hydroxy acid dehydrogenase / malonic semialdehyde reductase: G5S34_06265.
L-Threonine => 2-Oxobutanoate. L-Threonine <=> 2-Oxobutanoate + Ammonia (R00996, EC 4.3.1.19). Catalysed by threonine dehydratase: G5S34_00280, G5S34_09970, ilvA.
L-Serine => Phosphatidylserine. CDP-diacylglycerol + L-Serine <=> CMP + Phosphatidylserine (R01800, EC 2.7.8.8). Catalysed by CDP-diacylglycerol---serine O-phosphatidyltransferase: pssA (G5S34_09615).
L-Serine => L-Tryptophan. L-Serine + Indoleglycerol phosphate <=> L-Tryptophan + D-Glyceraldehyde 3-phosphate + H2O (R02722, EC 4.2.1.20). Catalysed by tryptophan synthase alpha chain: G5S34_18055; tryptophan synthase beta chain: trpB (G5S34_18060).
D-Glycerate <=> Hydroxypyruvate. D-Glycerate + NAD+ <=> Hydroxypyruvate + NADH + H+ (R01388, EC 1.1.1.81). Catalysed by glyoxylate/hydroxypyruvate/2-ketogluconate reductase: G5S34_09065, G5S34_08310; glyoxylate/hydroxypyruvate reductase: G5S34_05620, G5S34_13270.
D-Glycerate <=> Hydroxypyruvate. D-Glycerate + NADP+ <=> Hydroxypyruvate + NADPH + H+ (R01392, EC 1.1.1.79, 1.1.1.81). Catalysed by glyoxylate/hydroxypyruvate/2-ketogluconate reductase: G5S34_09065, G5S34_08310; glyoxylate/hydroxypyruvate reductase: G5S34_05620, G5S34_13270.
D-Glycerate => 2-Phospho-D-glycerate. D-Glycerate + ATP <=> 2-Phospho-D-glycerate + ADP (R08572, EC 2.7.1.165). Catalysed by glycerate 2-kinase: G5S34_11035.
2-Phospho-D-glycerate <=> 3-Phospho-D-glycerate (R01518, EC 5.4.2.11). Catalysed by 2,3-bisphosphoglycerate-dependent phosphoglycerate mutase: gpmA (G5S34_00820); 2,3-bisphosphoglycerate-dependent phosphoglycerate mutase: G5S34_01950.

[Other genes on the map]
gcvH (G5S34_08855): glycine cleavage system protein GcvH [K02437]

Name of this pathway: Glycine, serine and threonine metabolism - Herbaspirillum frisingense
KEGG pathway hfr00260
Class: Metabolism > Amino acid metabolism

[Modules complete in this genome]
Serine biosynthesis, glycerate-3P => serine (M00020)
Threonine biosynthesis, aspartate => homoserine => threonine (M00018)
